Organism: Solanum lycopersicum
Source: MapMan bin assignment (MapMan store resource 539)

Genes assigned to this bin (1):
- LOC101244607 (histone deacetylase HDT1)

MapMan bin: Chromatin organisation > post-translational histone modification > histone acetylation > HD2-type histone deacetylase (HD2/HDT)
Identifier: 12.3.2.4
Parent bin: Chromatin organisation > post-translational histone modification > histone acetylation
